Chromatin organisation > post-translational histone modification > histone acetylation > HD1-type histone deacetylase family > class-I histone deacetylase activities > HHP1-HDA6 histone deacetylation complex > component HHP1
Solanum lycopersicum, MapMan bin assignment (MapMan store resource 539)

Identifier: 12.3.2.3.1.3.1
Parent bin: Chromatin organisation > post-translational histone modification > histone acetylation > HD1-type histone deacetylase family > class-I histone deacetylase activities > HHP1-HDA6 histone deacetylation complex

Genes assigned to this bin (2):
- LOC101259157 (protein ALP1-like)
- Solyc11g073090
